betulinate biosynthesis

Organism: Catharanthus roseus
Source: CroseusCyc enzyme list, placed on PMN pathways by enzyme name (computationally predicted pathway/genome database)

Identifier: PWY-7067
Pathway class: Triterpenoid Biosynthesis
Linked pathways: lupeol -> lupeol biosynthesis
Evidence in the reference record: computational

Summary (from the reference record of this pathway):
Betulinate is a hydroxyl pentacyclic triterpenoic acid that occurs naturally in many plants. As many other triterpenoids betulinate (betulinic acid) has been reported to exhibit a variety of pharmacological effects such as cytotoxic activity [PMID 18835348], activation of insulin secretion in pancreatic β-cells [PMID 14733500], anti-human immunodeficiency virus (HIV) activities [PMID 19520182] and antitumor activity [PMID 20075711] by inducing apoptosis in tumor cells [PMID 15802021]. The cyclization of 2,3-oxidosqualene to form lupeol in this pathway is catalyzed by a oxidosqualene cyclase (lupeol synthase) (see lupeol biosynthesis). A microsomal cytochrome P450-dependent oxidase (CYP716A12) catalyzes a series of oxidation reactions at C-28 of the lupeol backbone which results in the formation of betulinate through the intermediates betulin and probably betulinic aldehyde. The multifunctional lupeol 28-oxidase (CYP716A12) was not only able to carry out the three sequential oxidation steps from lupeol towards betulinate but was also found to catalyze the three-step-oxidation of both α-amyrin to form ursolate (acting as α-amyrin 28-oxidase, see ursolate biosynthesis) and β-amyrin to biosynthesize oleanolate (acting as β-amyrin 28-oxidase, see oleanolate biosynthesis) [PMID 22039103]. Besides the multifunctional Medicago lupeol 28-oxidase another cytochrome P450-dependent oxidase (CYP716A15) has been identified in Vitis vinifera through coexpression analysis and shown to catalyze the same series of oxidations on C-28 of the lupeol core structure to form betulinate [PMID 22039103]. Such multifunctional cytochrome P450's functionalizing substrate backbones with a series of oxidative steps have also been reported in the formation of another triterpenoid, i.e. glycyrrhetinate (see glycyrrhetinate biosynthesis) where β-amyrin 11-oxidase (CYP88D6) and 11-oxo-β-amyrin 30-oxidase (CYP72A154) have been shown to carry out a sequential two (on C-11) and three-step substrate oxidation (on C-30), respectively [PMID 18779566] [PMID 22128119].

Steps:
1. lupeol + NADPH + dioxygen + H+ => betulin + NADP+ + H2O (EC 1.14.13; RXN-13497)
   enzyme: beta-amyrin 28-monooxygenase, encoded by CRO_118201, CRO_118202, CRO_106604, CRO_121684, CRO_116956, CRO_105406
2. betulin + NADPH + H+ + dioxygen => betulinic aldehyde + NADP+ + 2 H2O (EC 1.14.19; RXN-13498)
   enzyme: beta-amyrin 28-monooxygenase, encoded by CRO_118201, CRO_118202, CRO_106604, CRO_121684, CRO_116956, CRO_105406
3. betulinic aldehyde + NADPH + dioxygen => betulinate + NADP+ + H2O (EC 1.14.13; RXN-13499)
   enzyme: beta-amyrin 28-monooxygenase, encoded by CRO_118201, CRO_118202, CRO_106604, CRO_121684, CRO_116956, CRO_105406

Genes (6): CRO_118201, CRO_118202, CRO_106604, CRO_121684, CRO_116956, CRO_105406
